16bestgem Fragilariopsis cylindrus: cholesterol biosynthesis II (via 24,25-dihydrolanosterol)
Organism: Fragilariopsis cylindrus
7 reactions and 12 genes.

1. 5alpha-cholest-7-en-3beta-ol, NADH:oxygen 5-oxidoreductase (1.14.21.6-RXN)
   lathosterol + 2 a ferrocytochrome b5 + dioxygen + 2 H+ -> 7-dehydrocholesterol + 2 a ferricytochrome b5 + 2 H2O  (cytosol)
   Genes: (FRACYDRAFT_141664) or (FRACYDRAFT_218274 and FRACYDRAFT_154388) or (FRACYDRAFT_234871)

2. Cholesterol:NADP+ delta7-oxidoreductase (RXN66-323)
   7-dehydrocholesterol + NADPH + H+ -> cholesterol + NADP+  (cytosol)
   Genes: (FRACYDRAFT_187617) or (FRACYDRAFT_223447)

3. 4α-methyl-cholesta-8-enol 4- monooxygenase (RXN-13710)
   4α-methyl-5α-cholesta-8-en-3-ol + 3 dioxygen + 6 a ferrocytochrome b5 + 5 H+ -> 4α-carboxy-5α-cholesta-8-en-3β-ol + 6 a ferricytochrome b5 + 4 H2O  (cytosol)
   Genes: FRACYDRAFT_192704

4. lanosterol delta24-reductase (RXN66-10)
   lanosterol + NADPH + H+ -> 24,25-dihydrolanosterol + NADP+  (cytosol)
   Genes: (FRACYDRAFT_196314) or (FRACYDRAFT_178258)

5. 24,25-dihydrolanosterol 14-demethylase (RXN-13707)
   24,25-dihydrolanosterol + 3 dioxygen + 3 a reduced [NADPH-hemoprotein reductase] -> 4,4-dimethyl-5-α-cholesta-8,14-dien-3-β-ol + formate + 4 H2O + 3 an oxidized [NADPH-hemoprotein reductase] + H+  (cytosol)
   Genes: FRACYDRAFT_238997

6. RXN66-14
   NADPH + H+ + 4,4-dimethyl-5-α-cholesta-8,14-dien-3-β-ol -> 4,4-dimethyl-5α-cholesta-8-en-3β-ol + NADP+  (cytosol)
   Genes: (FRACYDRAFT_196266) or (FRACYDRAFT_165997)

7. RXN-13711
   4,4-dimethyl-5α-cholesta-8-en-3β-ol + 3 dioxygen + 6 a ferrocytochrome b5 + 5 H+ -> 4α-carboxy-4β-methyl-5α-cholesta-8-en-3β-ol + 6 a ferricytochrome b5 + 4 H2O  (cytosol)
   Genes: FRACYDRAFT_192704